Signaling by Rho GTPases, Miro GTPases and RHOBTB3

Organism: Rattus norvegicus
Source: Reactome R-RNO-9716542

Inferred computationally, by protein orthology, from the curated human pathway; names of forms and residue numbers follow that pathway's proteins.

Evidence (PubMed): 27548350, 24256248, 18298893, 19490898, 30513825, 17035353, 27314390, 25033798, 27301673

Part of: Signaling Pathways
Contains the pathways:
- RHOBTB3 ATPase cycle
- Signaling by Rho GTPases
- Miro GTPase Cycle

Genes (sub-pathways included) (605): A0A0G2K736, A0A8I5ZYY0, A0A8I5ZZX2, A0A8I6A7P3, A0A8I6A880, A0A8I6ADJ6, A0A8I6AFW8, A0A8I6AGQ8, A0A8I6GJ67, AABR07021573.2, Aaas, Abcd3, Abi1, Abi2, Abl1, Abl2, Abr, Acbd5, Actb, Actc1, Actg1, Actn1, Actr2, Actr3, Add3, Ahctf1, Akap12, Akap13, Aldh3a2, Als2, Amigo2, Ankle2, Ankrd26, Anln, Ar, Arap1, Arap2, Arap3, Arfgap3, Arhgap1, Arhgap10, Arhgap11a, Arhgap12, Arhgap15, Arhgap17, Arhgap18, Arhgap19, Arhgap20, Arhgap21, Arhgap22, Arhgap23, Arhgap24, Arhgap25, Arhgap26, Arhgap27, Arhgap28, Arhgap29, Arhgap30, Arhgap31, Arhgap32, Arhgap33, Arhgap35, Arhgap4, Arhgap40, Arhgap42, Arhgap44, Arhgap45, Arhgap5, Arhgap6, Arhgap8, Arhgdia, Arhgdig, Arhgef1, Arhgef10, Arhgef10l, Arhgef11, Arhgef12, Arhgef15, Arhgef16, Arhgef17, Arhgef19, Arhgef2, Arhgef25, Arhgef26, Arhgef28, Arhgef39, Arhgef4, Arhgef5, Arhgef6, Arhgef7, Arhgef9, Arl13b, Armcx3, Arpc1a, Arpc1b, Arpc2, Arpc3, Arpc5, Atp6ap1, Aurkb, B2RZ23, B2RZ72, B5DF74, B9d2, Baiap2, Baiap2l1, Baiap2l2, Basp1, Bcap31, Bcr, Birc5, Bltp3b, Brk1, Btk, Bub1, Bub1b, C1qbp, Calm3, Cav1, Cavin1, Ccdc187, Ccdc88a, Ccne1, Ccp110, Cct2, Cct6a, Cct7, Cdc20, Cdc25c, Cdc37, Cdc42, Cdc42bpa, Cdc42bpb, Cdc42ep1, Cdc42ep2, Cdc42ep4, Cdca8, Cdh1, Cenpc, Cenpe, Cenpf, Cenph, Cenpi, Cenpk, Cenpl, Cenpm, Cenpn, Cenpo, Cenpp, Cenpq, Cenpt, Cenpu, Cep97, Cftr, Chn1, Chn2, Cit, Ckap4, Ckap5, Ckb, Clasp1, Clasp2, Clip1, Cltc, Cops2, Cops4, Cpd, Cpne8, Cpsf7, Csk, Ctnna1, Ctnnb1, Cul3, Cyba, Cybb, Cyfip1, Cyfip2, D3ZJ08, D3ZKC8, D3ZR63, D3ZXP3, D4A1A5, Daam1, Dbt, Ddrgk1, Ddx39b, Ddx4, Def6, Depdc1b, Diaph1, Diaph3, Dlc1, Dlg4, Dlg5, Dnmbp, Dock10, Dock11, Dock2, Dock3, Dock4, Dock5, Dock6, Dock7, Dock8, Dsg1, Dsg2, Dsp, Dst, Dvl1, Dvl2, Dvl3, Dync1h1, Dync1i1, Dync1i2, Dync1li1, Dync1li2, Dynll1, Dynll2, Ect2, Elmo2, Emc3, Emd, Epha2, Epsti1, Ercc6l, Esyt1, Evl, F1LU76, F1M3N2, F7EUE3, Faf2, Fam135a, Fam13a, Fam13b, Fam169a, Fam91a1, Farp1, Farp2, Fermt2, Fgd1, Fgd2, Fgd3, Fgd4, Fgd5, Flna, Flot1, Flot2, Fmnl1, Fmnl2, Fmnl3, Fnbp1, Frs2, Frs3, G3V7Q7, Garre1, Git1, Git2, Gja1, Gmip, Gna13, Golga3, Gopc, Gps1, Grb2, Grb7, H2ab2, H2ac1, H2ac10, H2ac18, H2ac4, H2aj, H2az2, H2bc1, H2bc4, H2bcl1, H3c10, H3f3b, H4c2, Hgs, Hist1h2ai, Hist1h2bq, Hist3h2ba, Hmox2, Hnrnpc, Hsp90aa1, Hsp90ab1, Hspe1, Htr7, Incenp, Iqgap2, Iqgap3, Itgb1, Itgb3bp, Itsn1, Itsn2, Jag1, Jup, Kalrn, Kdm4c, Kidins220, Kif14, Kif18a, Kif2a, Kif2b, Kif2c, Kif5a, Kif5b, Klc1, Klc2, Klc3, Klc4, Knl1, Kntc1, Ktn1, Lamtor1, Lbr, Lck, Letm1, Limk1, Lin7b, Lman1, Lmnb1, Lrrc41, M0RBQ5, Maco1, Mad1l1, Mad2l1, Map3k11, Mapk1, Mapk11, Mapk14, Mapk3, Mapre1, Mcam, Mcf2, Mcf2l, Men1, Mfn1, Mfn2, Mis12, Mpp7, Mrtfa, Msi2, Mtmr1, Mtr, Mtx1, Muc13, Mylk, Myo19, Myo6, Myo9a, Myo9b, Ncf1, Ncf2, Ncf4, Nck1, Nck2, Nckap1, Nckap1l, Nckipsd, Ncoa2, Ndc80, Nde1, Ndel1, Ndufa5, Ndufs3, Net1, Ngef, Nipsnap2, Nisch, Nox1, Nox3, Noxa1, Noxo1, Nsfl1c, Nudc, Nuf2, Nup107, Nup133, Nup160, Nup37, Nup43, Nup85, Nup98, Obscn, Ocrl, Ophn1, Pafah1b1, Pak1, Pak2, Pak3, Pak4, Pak5, Pak6, Pard6a, Pard6b, Pde5a, Pdpk1, Peak1, Pfn1, Pfn2, Pgrmc2, Phip, Picalm, Pik3c3, Pik3ca, Pik3r1, Pik3r2, Pik3r3, Pik3r4, Pkn1, Pkn2, Pld1, Pld2, Plekhg1, Plekhg2, Plekhg3, Plekhg5, Plekhg6, Plk1, Plxna1, Plxnd1, Pmf1, Ppp1cb, Ppp1cc, Ppp1r12a, Ppp1r12b, Ppp1r14a, Ppp2ca, Ppp2cb, Ppp2r1a, Ppp2r1b, Ppp2r5a, Ppp2r5b, Ppp2r5d, Ppp2r5e, Prag1, Prc1, Prex1, Prex2, Prkca, Prkcb, Prkcd, Prkcz, Ptk2, Ptk2b, Ptpn13, Q0VGK8, Q5M860, Q68HB8, Q6AXW2, Q7TQ24, Rab7a, Rab9a, Rab9b, Rac1, Rac2, Rac3, Racgap1, Ralbp1, Ralgapa1, Ranbp2, Rangap1, Rapgef1, Rasal2, Rasgrf2, Rbbp6, Rbmx, Rcc2, Rhoa, Rhob, Rhobtb1, Rhobtb2, Rhobtb3, Rhoc, Rhof, Rhog, Rhoh, Rhoj, Rhoq, Rhot2, Rhou, Rhov, Rhpn1, Rhpn2, Rnd1, Rnd2, Rnd3, Rnf20, Rock1, Rock2, Rps27, Rras2, Rtkn, S100a8, S100a9, Sack1b, Samm50, Scai, Scfd1, Scrib, Sec13, Sema4f, Senp1, Sfn, Sgo1, Sgo2, Sh3bp1, Sh3rf1, Shmt2, Ska1, Ska2, Ska2l1, Slc1a5, Slc4a7, Slitrk3, Slitrk5, Slk, Snap23, Sos1, Sos2, Sowahc, Spata13, Spc24, Spc25, Spdl1, Spen, Sptan1, Sptbn1, Srf, Srgap1, Srgap2, Srgap3, Srrm1, Stam, Stam2, Stard13, Stard8, Stbd1, Steap3, Stip1, Stk10, Stk38, Stmn2, Stom, Stx5, Swap70, Syde1, Syde2, Tagap, Taok1, Taok3, Tex2, Tfrc, Tiam1, Tiam2, Tjp2, Tmem59, Tmem87a, Tnfaip1, Tor1aip1, Tpm4, Tra2b, Trak1, Trak2, Trio, Trip10, Tuba1b, Twf1, Txnl1, Uaca, Ubxn11, Usp9x, Vamp3, Vangl2, Vapb, Vav1, Vav2, Vav3, Vcp, Vhl, Vim, Vma22, Vrk2, Wasf1, Wasf2, Wasf3, Wdr11, Wdr6, Wipf1, Wipf3, Wwp2, Xpo1, Ykt6, Ywhab, Ywhae, Ywhag, Ywhah, Ywhaq, Ywhaz, Zap70, Zfp512b, Zw10, Zwilch, Zwint